Organism: Paenalkalicoccus suaedae. Proteins placed by automatic annotation (unreviewed entries).

Sub-pathway: phosphatidylglycerol from CDP-diacylglycerol
Step 1 of 2: CDP-diacylglycerol--glycerol-3-phosphate 1-phosphatidyltransferase (EC 2.7.8.5). Genes: pgsA (FLK61_32235, A0A859FEK9)
  a CDP-1,2-diacyl-sn-glycerol + sn-glycerol 3-phosphate = a 1,2-diacyl-sn-glycero-3-phospho-(1'-sn-glycero-3'-phosphate) + CMP + H(+) [RHEA:12593]

Pathway: phosphatidylglycerol biosynthesis (phospholipid metabolism) in Paenalkalicoccus suaedae.
